Tryptophan metabolism in Rothia dentocariosa M567
Subsystem of AGORA2 Rothia dentocariosa M567, a genome-scale metabolic model of Rothia dentocariosa M567, version 2.01. It holds 12 reactions and 17 genes.

reaction | equation | compartment | EC | gene rule | PMID
2-Aminomuconate Reductase | 2-aminomuconate(2-) + H2O + H+ + NADPH => 2-oxoadipate(2-) + NADP+ + Ammonium | cytosol | 1.5.1.- | WP_004004366.1 | -
anthranilate synthase | chorismate + L-glutamine => anthranilate + L-glutamate + H+ + Pyruvate | cytosol | 4.1.3.27 | 563032.4.1897_2.peg or 563032.4.205_1.peg | -
anthranilate phosphoribosyltransferase | anthranilate + 5-Phospho-alpha-D-ribose 1-diphosphate => Diphosphate + N-(5-Phospho-D-ribosyl)anthranilate | cytosol | 2.4.2.18 | 563032.4.309_5.peg | -
phosphoribosylanthranilate isomerase | N-(5-Phospho-D-ribosyl)anthranilate <=> 1-(2-Carboxyphenylamino)-1-deoxy-D-ribulose 5-phosphate | cytosol | 5.3.1.24 | 563032.4.1866_7.peg | -
indole-3-glycerol-phosphate synthase | 1-(2-Carboxyphenylamino)-1-deoxy-D-ribulose 5-phosphate + H+ => C-(3-Indolyl)-glycerol 3-phosphate + CO2 + H2O | cytosol | 4.1.1.48 | 563032.4.208_9.peg | -
tryptophan synthase (indoleglycerol phosphate) | C-(3-Indolyl)-glycerol 3-phosphate + L-serine => Glyceraldehyde 3-phosphate + H2O + L-tryptophan | cytosol | 4.2.1.20 | 563032.4.209_11.peg or 563032.4.210_10.peg | -
(1S,2R)-1-C-(indol-3-yl)glycerol 3-phosphate | C-(3-Indolyl)-glycerol 3-phosphate <=> Glyceraldehyde 3-phosphate + Indole | cytosol | 4.2.1.20 | (HMPREF0734_RS01035 and HMPREF0734_RS01040) or HMPREF0734_RS03495 | -
tryptophan synthase (indole) | Indole + L-serine => H2O + L-tryptophan | cytosol | 4.2.1.122, 4.2.1.20 | (HMPREF0734_RS01035 and HMPREF0734_RS01040) or HMPREF0734_RS03495 | -
anthranilate synthase 2 | chorismate + Ammonium => anthranilate + H2O + H+ + Pyruvate | cytosol | 4.1.3.27 | HMPREF0734_RS01015 and HMPREF0734_RS09480 | -
5-(2-Formylethyl)-4,6-dihydroxypicolinate: NADP+ Oxidoreductase | 5-(beta-Formylethyl)-4,6-dihydroxypicolinate + H2O + NADP+ <=> 5-(beta-Carboxyethyl)-4,6-dihydroxypicolinate + 2 H+ + NADPH | cytosol | - | HMPREF0734_RS04680 or WP_004005365.1 | -
5-(2-Formylethyl)-4,6-dihydroxypicolinate: NAD+ Oxidoreductase | 5-(beta-Formylethyl)-4,6-dihydroxypicolinate + H2O + NAD+ <=> 5-(beta-Carboxyethyl)-4,6-dihydroxypicolinate + 2 H+ + NADH | cytosol | - | WP_004005365.1 or HMPREF0734_RS04680 | -
Catalase | 2 3-hydroxyanthranilate + 4 O2 => Cinnavalininate + 2 Hydrogen peroxide + 4 H+ + 2 superoxide | cytosol | 1.11.1.6 | HMPREF0734_RS04810 or WP_048753692.1 | -